LOC708398
Organism: Macaca mulatta

Ligands in cell-cell communication lists:
1. CEACAM1: listed by ConnectomeDB2025; inferred from the human pair; PMID 24743304